Organism: Homo sapiens

Components:
PNLDC1 (Poly(A)-specific ribonuclease PNLDC1, UniProt Q8NA58)
TMED6 (Transmembrane emp24 domain-containing protein 6, UniProt Q8WW62)
ALG9 (Alpha-1,2-mannosyltransferase ALG9, UniProt Q9H6U8)

hu.MAP: huMAP3_02640.1
Evidence: machine learning method evidence used in automatic assertion (ECO:0008004)

Complex: Predicted complex ALG9-PNLDC1-TMED6
Complex Portal accession: CPX-14484